Organism: Daucus carota
Source: MapMan bin assignment (PLAZA 5.0)

Genes assigned to this bin (1):
- DCAR_018682

MapMan bin: Carbohydrate metabolism > fermentation > acetic acid biosynthesis > pyruvate decarboxylase (PDC)
Identifier: 3.11.1.1
Parent bin: Carbohydrate metabolism > fermentation > acetic acid biosynthesis
